Phospholipid biosynthesis I

Organism: Vigna radiata
Source: Plant Reactome R-VRA-1119402; GO: phospholipid biosynthetic process (GO:0008654)

Inferred computationally, by protein orthology, from the curated rice pathway; names of forms and residue numbers follow that pathway's proteins.

Parent pathway: Fatty acid and lipid metabolism

Steps, following the curated links (steps without a link are placed after those that make their inputs):

Step 1: G3P from DHAP
DHAP + H+ + NAD(P)H → G3P + NAD(P)+
Location: cytosol
Where:
  DHAP = glycerone phosphate(2-)
  G3P = sn-glycerol 3-phosphate(2-)

Step 2: Synthesis of 1-acyl-sn-glycerol-3-phosphate
G3P + acyl-CoA → 1-acyl LPA + CoA-SH
Location: cytosol
Enzyme or catalyst: Homologues of Glycerol-3-phosphate-O-acyltransferase [endoplasmic reticulum membrane], glycerol-3-phosphate O-acyltransferase activity (EC 2.3.1.15)
Where:
  1-acyl LPA = 1-acyl-sn-glycerol 3-phosphate
  CoA-SH = coenzyme A(4-)
  Homologues of Glycerol-3-phosphate-O-acyltransferase = any of LOC106767415, LOC106780423, LOC106778076

Step 3: Synthesis of phosphatidic acid
1-acyl LPA + acyl-CoA → PA + CoA-SH
Location: cytosol
Enzyme or catalyst: Homologues of 1-acylglycerol-3-phosphate acyltransferase [endoplasmic reticulum membrane], 1-acylglycerol-3-phosphate O-acyltransferase activity (EC 2.3.1.51)
Where:
  PA = phosphatidate(2-)
  Homologues of 1-acylglycerol-3-phosphate acyltransferase = any of LOC106757958, LOC106758646, LOC106772113
Next: step 4

Step 4: CDP-DAG synthesis
CTP [cytosol] + PA [cytosol] → CDP-DAG [endoplasmic reticulum membrane] + PPi [cytosol]
Enzyme or catalyst: Homologues of phosphatidate cytidylyltransferase [endoplasmic reticulum membrane], phosphatidate cytidylyltransferase activity (EC 2.7.7.41)
Where:
  CDP-DAG = CDP-diacylglycerol(2-)
  Homologues of phosphatidate cytidylyltransferase = any of LOC106772188, LOC106762984
Next: step 5
Leads on, in another pathway, to: CDP-diacylglycerol+glycerol-3-phosphate-->phosphatidylglycerol phosphate+CMP (in Cardiolipin biosynthesis)

Step 5: Synthesis of phosphatidylserine
L-Ser [cytosol] + CDP-DAG [endoplasmic reticulum membrane] → CMP [cytosol] + PS [endoplasmic reticulum membrane]
Enzyme or catalyst: LOC106772597 [endoplasmic reticulum membrane], CDP-diacylglycerol-serine O-phosphatidyltransferase activity (EC 2.7.8.8)
Where:
  L-Ser = L-serine zwitterion
  CMP = cytidine 5'-monophosphate(2-)
  PS = 3-sn-phosphatidyl-L-serine

Step 6: Decarboxylation of phosphatidylserine
PS [mitochondrial inner membrane] → PE [mitochondrial inner membrane] + CO2 [mitochondrial matrix]
Enzyme or catalyst: Phosphatidylserine decarboxylase [mitochondrial inner membrane], phosphatidylserine decarboxylase activity (EC 4.1.1.65)
Where:
  PE = phosphatidylethanolamine zwitterion
  Phosphatidylserine decarboxylase = any of LOC106776466, LOC106775841

Step 7: Synthesis of 1-acyl-sn-glycerol-3-phosphate
acyl-CoA [chloroplast stroma] + G3P [chloroplast stroma] → 1-acyl-sn-glycerol-3-phosphate [chloroplast envelope] + CoA-SH [chloroplast stroma]
Enzyme or catalyst: LOC106777818 [chloroplast stroma], glycerol-3-phosphate O-acyltransferase activity (EC 2.3.1.15)

Step 8: Synthesis of phosphatidic acid
1-acyl-sn-glycerol-3-phosphate [chloroplast envelope] + acyl-CoA [chloroplast stroma] → PA [chloroplast envelope] + CoA-SH [chloroplast stroma]
Enzyme or catalyst: 1-acylglycerol-3-phosphate O-acyltransferase [chloroplast envelope], 1-acylglycerol-3-phosphate O-acyltransferase activity (EC 2.3.1.51)
Where:
  1-acylglycerol-3-phosphate O-acyltransferase = any of LOC106770974, Homologues of 1-acylglycerol-3-phosphate acyltransferase

Step 9: DHAP from G3P
G3P + NAD(P)+ → DHAP + H+ + NAD(P)H
Location: cytosol
Enzyme or catalyst: Homologues of Glycerol-3-phosphate dehydrogenase, glycerol-3-phosphate dehydrogenase [NAD(P)+] activity (EC 1.1.1.94)
Where:
  Homologues of Glycerol-3-phosphate dehydrogenase = any of LOC106753842, LOC106765284

Participating genes (17): LOC106753842, LOC106757958, LOC106758646, LOC106762984, LOC106764903, LOC106765284, LOC106767415, LOC106770974, LOC106772113, LOC106772188, LOC106772597, LOC106775841, LOC106776327, LOC106776466, LOC106777818, LOC106778076, LOC106780423